RNA processing > RNA 5'-end capping > mRNA cap methyltransferase
Punica granatum, MapMan bin assignment (PLAZA 5.0)

Identifier: 16.1.2
Parent bin: RNA processing > RNA 5'-end capping

Genes assigned to this bin (2):
- PGR031G2944
- PGR142G1077
